Organism: Mus musculus (translated from human by orthology)

Regulation collected from pathway and interaction resources:
- Prkaca (cAMP-dependent protein kinase catalytic subunit alpha) acts on [this gene product] [PhosphoSite; PMID 31314152]
- Phosphorylation at Ser67 by Prkaca [PhosphoSite]
- Binding partners, no direction known: Lamtor1 [HINT, IntAct; PMID 22980980, 25561175, 28935770, 29107538, 29123114, 29158492, 29285400, 31601708, 31672913, 31704029, 32868926, 33961781, 35338845, 36103527, 36697823, 37398436]; Lamtor5 [HINT, HuRI, IntAct, Lit-BM-17; PMID 25561175, 28935770, 29107538, 29123114, 29158492, 29285400, 31314152, 31601708, 31672913, 31704029, 32868926, 33961781, 35338845, 36103527, 36697823, 22980980, 23414517, 25416956, 32296183]; Rptor [HINT, Lit-BM-17; PMID 25561175, 33961781, 22980980]; Slc38a9 [HINT, IntAct; PMID 25561175, 25567906, 33961781]

Target: Lamtor4
Identifier: Q8CF66
Protein name: Ragulator complex protein LAMTOR4